Pathway: Biosynthesis of unsaturated fatty acids - Sneathiella marina
KEGG pathway snea01040
Organism: Sneathiella marina (Prokaryotes > Bacteria > Alphaproteobacteria > Sneathiella)
The steps and any description are KEGG's general ones. This genome's genes are matched to them by orthology.
Class: Metabolism > Lipid metabolism

Reactions
* Palmitoyl-CoA => Hexadecanoic acid. Palmitoyl-CoA + H2O <=> CoA + Hexadecanoic acid (R01274, EC 3.1.2.2, 3.1.2.-). Catalysed by acyl-CoA thioesterase I: NBZ79_16695; acyl-CoA thioesterase: NBZ79_10740.
